free phenylpropanoid acid biosynthesis

Organism: Oryza sativa japonica Nipponbare
Source: RiceCyc 3.0 (computationally predicted pathway/genome database)

Identifier: PWY-2181
Pathway class: Cinnamates
Linked pathways: trans-cinnamate -> phenylpropanoid biosynthesis -> phenylpropanoid biosynthesis, initial reactions; 4-coumarate -> phenylpropanoid biosynthesis, initial reactions -> flavonoid biosynthesis
Expected taxonomic range: Spermatophyta
Evidence: computational

Reaction steps:
1. 4-coumarate + NADPH + O2 => H2O + caffeate + NADP+ (EC 1.14.14.96; RXN-1103)
   no enzyme is linked to this step in the database
2. caffeate + S-adenosyl-L-methionine => ferulate + S-adenosyl-L-homocysteine (EC 2.1.1.68; RXN-1104)
   no enzyme is linked to this step in the database
3. ferulate + NADPH + O2 => 5-hydroxy-ferulic-acid + H2O + NADP+ (EC 1.14.14; RXN-1121)
   enzyme: ferulate 5-hydroxylase, encoded by LOC_Os10g36848.1 (LOC_OS10G36848.1), LOC_Os06g24180.1 (LOC_OS06G24180.1), LOC_Os03g02180.1 (LOC_OS03G02180.1)
4. 5-hydroxy-ferulic-acid + S-adenosyl-L-methionine => sinapate + S-adenosyl-L-homocysteine (EC 2.1.1.68; RXN-3422)
   no enzyme is linked to this step in the database

Genes (3): LOC_Os10g36848.1, LOC_Os06g24180.1, LOC_Os03g02180.1
